Lipoprotein biosynthesis (signal peptide cleavage) in Ligilactobacillus equi DPC 6820

Class: Protein modification. Proteins placed by automatic annotation (unreviewed entries).

Other members. Genes: lspA (LEQ_2488c, V7HZB7)
